Pseudomonas sp. Z1-12

Carbohydrate-active enzymes of this genome, by CAZy family (locus or protein name [GenBank protein]).
Taxonomy ID: 2817408
Lineage: cellular organisms; Bacteria; Pseudomonadati; Pseudomonadota; Gammaproteobacteria; Pseudomonadales; Pseudomonadaceae; Pseudomonas; unclassified Pseudomonas
Glycoside Hydrolases (GH) in 32 proteins; GlycosylTransferases (GT) in 53 proteins; Polysaccharide Lyases (PL) in 5 proteins; Carbohydrate Esterases (CE) in 4 proteins; Auxiliary Activitys (AA) in 1 proteins; Carbohydrate-Binding Modules (CBM) in 9 proteins

GH3
  J3P85_09170 (NagZ) [XXE20177.1]
  J3P85_06475 (BglX) [XXE18630.1]
GH8
  J3P85_17360 (BcsZ) [XXE15143.1]
GH13
  J3P85_10260 [XXE19337.1]
  J3P85_04840 (TreC) [XXE18321.1]
  J3P85_11950 [XXE19654.1]
  J3P85_10265 (TreS) [XXE19338.1]
  J3P85_13890 [XXE20018.1]
  J3P85_13885 [XXE20017.1]
GH15
  J3P85_20055 [XXE15633.1]
GH19
  J3P85_05570 [XXE18459.1]
GH23
  J3P85_23370 (MltF) [XXE16249.1]
  J3P85_17230 [XXE15119.1]
  J3P85_09105 [XXE19120.1]
  J3P85_08310 [XXE18970.1]
GH23+CBM50+CBM50
  J3P85_15350 [XXE14787.1]
GH31
  J3P85_26100 [XXE16755.1]
GH32
  J3P85_11705 [XXE19608.1]
GH37
  J3P85_15640 (TreA) [XXE14841.1]
GH68
  J3P85_25730 [XXE16686.1]
GH73
  J3P85_07675 (FlgJ) [XXE20160.1]
GH77
  J3P85_11955 (MalQ) [XXE19655.1]
GH102
  J3P85_27290 [XXE16972.1]
GH103
  J3P85_25560 (MltB) [XXE16653.1]
  J3P85_25520 [XXE16646.1]
GH186
  J3P85_01620 [XXE17722.1]
  J3P85_04990 [XXE18349.1]
GHnc
  J3P85_17700 [XXE15209.1]
GT1
  J3P85_12190 [XXE19700.1]
GT2
  J3P85_10725 [XXE19424.1]
  J3P85_23190 [XXE16216.1]
  J3P85_01975 [XXE17789.1]
  J3P85_06810 [XXE18695.1]
  J3P85_17370 (BcsA) [XXE15145.1]
  J3P85_23570 (Alg8) [XXE20316.1]
  J3P85_01625 (MdoH) [XXE17723.1]
  J3P85_10330 [XXE19349.1]
  J3P85_02190 [XXE17831.1]
  J3P85_10335 [XXE19350.1]
  J3P85_10685 [XXE19417.1]
  J3P85_00420 (PgaC) [XXE17497.1]
GT2+GT2+GTnc
  J3P85_07690 [XXE20161.1]
GT2+GT4
  J3P85_07625 [XXE18844.1]
GT4
  J3P85_10345 [XXE19352.1]
  J3P85_02160 [XXE17825.1]
  J3P85_29070 [XXE17307.1]
  J3P85_29075 [XXE17308.1]
  J3P85_08170 [XXE18944.1]
  J3P85_29035 [XXE17300.1]
  J3P85_22920 [XXE16164.1]
  J3P85_29040 [XXE17301.1]
  J3P85_24250 [XXE16413.1]
  J3P85_29080 [XXE17309.1]
  J3P85_08205 [XXE18949.1]
GT4+GT2
  J3P85_10695 [XXE20191.1]
GT5
  J3P85_11965 (GlgA) [XXE19657.1]
GT9
  J3P85_02155 (WaaC) [XXE17824.1]
  J3P85_02150 (WaaF) [XXE17823.1]
GT19
  J3P85_05365 (LpxB) [XXE18423.1]
GT28
  J3P85_23720 (MurG) [XXE16315.1]
GT30
  J3P85_02260 (WaaA) [XXE17844.1]
GT35
  J3P85_01500 [XXE17700.1]
GT44
  J3P85_02855 [XXE17955.1]
GT51
  J3P85_27585 (MtgA) [XXE17029.1]
  J3P85_01760 [XXE20112.1]
  J3P85_24695 (MrcB) [XXE16493.1]
GT104
  J3P85_08400 (EarP) [XXE18988.1]
GT119
  J3P85_25565 (RodA) [XXE20332.1]
  J3P85_23725 (FtsW) [XXE20318.1]
GT121
  J3P85_02210 [XXE17835.1]
  J3P85_02350 [XXE17862.1]
  J3P85_10340 [XXE19351.1]
GTnc
  J3P85_10665 [XXE19413.1]
  J3P85_12835 [XXE19820.1]
  J3P85_02205 [XXE17834.1]
GTnc+GT2
  J3P85_10715 [XXE19422.1]
GTnc+GTnc
  J3P85_07695 [XXE18855.1]
PL3
  J3P85_17245 [XXE15122.1]
PL5
  J3P85_23600 [XXE16292.1]
PL7
  J3P85_18605 [XXE15375.1]
  J3P85_27200 [XXE16956.1]
  J3P85_27205 [XXE16957.1]
CE4
  J3P85_21410 (PuuE) [XXE15886.1]
CE4+GH153
  J3P85_00415 (PgaB) [XXE17496.1]
CE9
  J3P85_23340 (NagA) [XXE16243.1]
CE11
  J3P85_23690 [XXE16309.1]
AA10+CBM73
  J3P85_01820 (GbpA) [XXE17761.1]
CBM48+GH13
  J3P85_11940 (GlgX) [XXE19652.1]
  J3P85_10270 (GlgB) [XXE19339.1]
  J3P85_11960 (TreZ) [XXE19656.1]
CBM50
  J3P85_01080 (LysM) [XXE17620.1]
  J3P85_02410 [XXE20119.1]
  J3P85_29590 [XXE17405.1]
  J3P85_05450 [XXE18438.1]